A KEGG organism pathway
Organism: Emiliania huxleyi (Eukaryotes > Protists > other Eukaryota > Haptophyta)
The steps and any description are KEGG's general ones. This genome's genes are matched to them by orthology.

Reaction sequence 1
1) Phosphoenolpyruvate + CO2 => Oxaloacetate. Orthophosphate + Oxaloacetate <=> H2O + Phosphoenolpyruvate + CO2 (R00345, EC 4.1.1.31). Catalysed by phosphoenolpyruvate carboxylase: EMIHUDRAFT_521922, EMIHUDRAFT_66604.
2) Oxaloacetate => (S)-Malate. (S)-Malate + NAD+ <=> Oxaloacetate + NADH + H+ (R00342, EC 1.1.1.37). Catalysed by malate dehydrogenase: EMIHUDRAFT_414497, EMIHUDRAFT_448597, EMIHUDRAFT_451022.

Reaction sequence 2 (genes listed for only part of it)
1) CO2 + D-Ribulose 1,5-bisphosphate => 3-Phospho-D-glycerate. Reaction R00024. No gene is listed for this step.
2) 3-Phospho-D-glycerate => 3-Phospho-D-glyceroyl phosphate. ATP + 3-Phospho-D-glycerate <=> ADP + 3-Phospho-D-glyceroyl phosphate (R01512, EC 2.7.2.3). Catalysed by phosphoglycerate kinase: EMIHUDRAFT_365175, PGK_1 (EMIHUDRAFT_417537), EMIHUDRAFT_442739, EMIHUDRAFT_45969, EMIHUDRAFT_63832, PGK1 (EMIHUDRAFT_72672).
3) 3-Phospho-D-glyceroyl phosphate => D-Glyceraldehyde 3-phosphate. D-Glyceraldehyde 3-phosphate + Orthophosphate + NAD+ <=> 3-Phospho-D-glyceroyl phosphate + NADH + H+ (R01061, EC 1.2.1.12). Catalysed by glyceraldehyde 3-phosphate dehydrogenase (phosphorylating): EMIHUDRAFT_421124, EMIHUDRAFT_437834, EMIHUDRAFT_44530.
4) D-Glyceraldehyde 3-phosphate <=> Glycerone phosphate (R01015, EC 5.3.1.1). Catalysed by triosephosphate isomerase (TIM): EMIHUDRAFT_438339, EMIHUDRAFT_446527.
5) D-Glyceraldehyde 3-phosphate + Glycerone phosphate => D-Fructose 1,6-bisphosphate. D-Fructose 1,6-bisphosphate <=> Glycerone phosphate + D-Glyceraldehyde 3-phosphate (R01068, EC 4.1.2.13). Catalysed by fructose-bisphosphate aldolase, class I: FBA1b (EMIHUDRAFT_121249), FBA2 (EMIHUDRAFT_308857), FBA3 (EMIHUDRAFT_453502), EMIHUDRAFT_463183, EMIHUDRAFT_56895, FBA1a (EMIHUDRAFT_632013); fructose-bisphosphate aldolase, class II: FBA4 (EMIHUDRAFT_203188), EMIHUDRAFT_372559, EMIHUDRAFT_418341, EMIHUDRAFT_436550, EMIHUDRAFT_446487.
6) D-Fructose 1,6-bisphosphate => D-Fructose 6-phosphate. D-Fructose 1,6-bisphosphate + H2O <=> D-Fructose 6-phosphate + Orthophosphate (R00762, EC 3.1.3.11). Catalysed by fructose-1,6-bisphosphatase I: EMIHUDRAFT_101315, EMIHUDRAFT_229121, EMIHUDRAFT_248640, EMIHUDRAFT_417528, EMIHUDRAFT_420021, EMIHUDRAFT_434018, EMIHUDRAFT_455501, EMIHUDRAFT_54649.
7) D-Fructose 6-phosphate + D-Glyceraldehyde 3-phosphate <=> D-Erythrose 4-phosphate + D-Xylulose 5-phosphate (R01067, EC 2.2.1.1). Catalysed by transketolase: TK (EMIHUDRAFT_423965), EMIHUDRAFT_437959.
8) D-Erythrose 4-phosphate + Glycerone phosphate => Sedoheptulose 1,7-bisphosphate. Sedoheptulose 1,7-bisphosphate <=> Glycerone phosphate + D-Erythrose 4-phosphate (R01829, EC 4.1.2.13). Catalysed by fructose-bisphosphate aldolase, class I: FBA1b, FBA2, FBA3, EMIHUDRAFT_463183, EMIHUDRAFT_56895, FBA1a; fructose-bisphosphate aldolase, class II: FBA4, EMIHUDRAFT_372559, EMIHUDRAFT_418341, EMIHUDRAFT_436550, EMIHUDRAFT_446487.
9) From the product of step 7: D-Erythrose 4-phosphate + D-Fructose 6-phosphate => Sedoheptulose 7-phosphate + D-Glyceraldehyde 3-phosphate. Sedoheptulose 7-phosphate + D-Glyceraldehyde 3-phosphate <=> D-Erythrose 4-phosphate + D-Fructose 6-phosphate (R08575, EC 2.2.1.2). Catalysed by transaldolase: EMIHUDRAFT_124734, EMIHUDRAFT_419908, EMIHUDRAFT_428148, EMIHUDRAFT_56849, EMIHUDRAFT_76927.
10) From the product of step 8: Sedoheptulose 1,7-bisphosphate => Sedoheptulose 7-phosphate. Sedoheptulose 1,7-bisphosphate + H2O <=> Sedoheptulose 7-phosphate + Orthophosphate (R01845, EC 3.1.3.37). Catalysed by sedoheptulose-bisphosphatase: EMIHUDRAFT_123122, EMIHUDRAFT_442242, EMIHUDRAFT_442764, EMIHUDRAFT_446966, EMIHUDRAFT_465735.
11) Sedoheptulose 7-phosphate + D-Glyceraldehyde 3-phosphate <=> D-Ribose 5-phosphate + D-Xylulose 5-phosphate (R01641, EC 2.2.1.1). Catalysed by transketolase: TK, EMIHUDRAFT_437959.
12) D-Ribose 5-phosphate <=> D-Ribulose 5-phosphate (R01056, EC 5.3.1.6). Catalysed by ribose 5-phosphate isomerase A: EMIHUDRAFT_351398.
13) From the product of step 11: D-Xylulose 5-phosphate => D-Ribulose 5-phosphate. D-Ribulose 5-phosphate <=> D-Xylulose 5-phosphate (R01529, EC 5.1.3.1). Catalysed by ribulose-phosphate 3-epimerase: EMIHUDRAFT_438492, RPE2 (EMIHUDRAFT_438704), EMIHUDRAFT_48144, EMIHUDRAFT_72316.
14) D-Ribulose 5-phosphate => D-Ribulose 1,5-bisphosphate. ATP + D-Ribulose 5-phosphate <=> ADP + D-Ribulose 1,5-bisphosphate (R01523, EC 2.7.1.19). Catalysed by phosphoribulokinase: EMIHUDRAFT_432636.

Reaction sequence 3 (genes listed for only part of it)
1) Phosphoenolpyruvate => Oxaloacetate. Reaction R00345 (EMIHUDRAFT_521922, EMIHUDRAFT_66604), as in step 1 of reaction sequence 1.
2) Oxaloacetate <=> L-Aspartate. L-Aspartate + 2-Oxoglutarate <=> Oxaloacetate + L-Glutamate (R00355, EC 2.6.1.1). Catalysed by aspartate aminotransferase, mitochondrial: EMIHUDRAFT_413787, EMIHUDRAFT_421493, EMIHUDRAFT_467854.
3) L-Aspartate <=> Oxaloacetate. Reaction R00355 (EMIHUDRAFT_413787, EMIHUDRAFT_421493, EMIHUDRAFT_467854), as in step 2 of reaction sequence 3.
4) Oxaloacetate => (S)-Malate. Reaction R00342 (EMIHUDRAFT_414497, EMIHUDRAFT_448597, EMIHUDRAFT_451022), as in step 2 of reaction sequence 1.
5) (S)-Malate => Pyruvate. Reaction R00214. No gene is listed for this step.
6) Pyruvate <=> L-Alanine. L-Alanine + 2-Oxoglutarate <=> Pyruvate + L-Glutamate (R00258, EC 2.6.1.2). Catalysed by alanine transaminase: EMIHUDRAFT_417644, EMIHUDRAFT_447795.
7) L-Alanine <=> Pyruvate. Reaction R00258 (EMIHUDRAFT_417644, EMIHUDRAFT_447795), as in step 6 of reaction sequence 3.
8) Pyruvate => Phosphoenolpyruvate. Reaction R00206. No gene is listed for this step.

Further reactions
- Oxaloacetate => Phosphoenolpyruvate. ATP + Oxaloacetate <=> ADP + Phosphoenolpyruvate + CO2 (R00341, EC 4.1.1.49). Catalysed by phosphoenolpyruvate carboxykinase (ATP): PEPCK_2 (EMIHUDRAFT_436758), PEPCK_1 (EMIHUDRAFT_444355).

Name of this pathway: Carbon fixation in photosynthetic organisms - Emiliania huxleyi
KEGG pathway ehx00710
Class: Metabolism > Energy metabolism

Modules complete in this genome
- CAM (Crassulacean acid metabolism), dark (M00168)
